Protein neddylation in Penicillium solitum

Class: Protein modification. Proteins placed by automatic annotation (unreviewed entries).

Other members. Genes: PENSOL_c010G10424 (A0A1V6RA36), PENSOL_c001G09064 (A0A1V6RN59)
